Gut microbiome atlas model msp_0197, a genome-scale metabolic model of Megasphaera sp. BL7 & NM10 (metagenomic species pangenome msp_0197): subsystems with one or two reactions
The model file names no subsystems; reactions are grouped by the subsystem or pathway that their identifiers have in BiGG, VMH, KEGG or MetaCyc, so a group may be only a fragment of its pathway.

1. Pyrophosphate phosphohydrolase, EC 3.6.1.1
   H2O + PPi => 2 Phosphate + 2 H+  (cytosol)
Subsystem: (aminomethyl)phosphonate degradation

1. pyruvate:NAD+ 2-oxidoreductase (CoA-acetylating), EC 1.2.4.1, 1.8.1.4, 2.3.1.12, 1.2.1.51
   NAD + CoA + Pyruvate => NADH + CO2 + Acetyl-CoA  (cytosol)
Subsystem: pyruvate fermentation to acetate and lactate I

1. L-threo-3-Methylaspartate carboxy-aminomethylmutase, EC 5.4.99.1
   L-threo-3-Methylaspartate <=> L-Glutamate  (cytosol)
2. Succinyl-CoA:citramalate CoA-transferase, EC 2.8.3.7
   Succinyl-CoA + Itaconate <=> Succinate + Itaconyl-CoA  (cytosol)
Subsystem: C5-Branched dibasic acid metabolism

1. (S)-3-Hydroxy-3-methylglutaryl-CoA acetoacetate-lyase, EC 4.1.3.4
   HMG-CoA <=> Acetyl-CoA + Acetoacetate  (cytosol)
2. Succinyl-CoA:3-oxo-acid CoA-transferase, EC 2.8.3.5
   Succinyl-CoA + Acetoacetate <=> Succinate + Acetoacetyl-CoA  (cytosol)
Subsystem: Synthesis and degradation of ketone bodies

1. GTP 7,8-8,9-dihydrolase, EC 3.5.4.16
   H2O + GTP => Formate + H+ + 7,8-Dihydroneopterin 3'-triphosphate  (cytosol)
Subsystem: superpathway of chorismate metabolism

1. O-Acetyl-L-homoserine acetate-lyase (adding methanethiol), EC 2.5.1.49, 4.2.99.10
   MTTL + O-Acetyl-L-homoserine => Acetate + L-Methionine + H+  (cytosol)
Subsystem: S-methyl-5-thio-alpha-D-ribose 1-phosphate degradation II

1. Phosphoenolpyruvate:glycerone phosphotransferase, EC 2.7.1.121
   Phosphoenolpyruvate + Glycerone => Pyruvate + Glycerone-phosphate  (cytosol)
Subsystem: glycerol degradation V

1. Acetyl-CoA:acetyl-CoA C-acetyltransferase, EC 2.3.1.9, 2.3.1.16
   CoA + 3-Oxohexanoyl-CoA => Acetyl-CoA + Butyryl-CoA  (cytosol)
Subsystem: Fatty acid elongation

1. 2,3-dihydro-2,3-dihydroxybenzoate:NAD+ oxidoreductase, EC 1.3.1.28
   NAD + 2,3-Dihydroxy-2,3-dihydrobenzoate => NADH + H+ + 2,3-Dihydroxybenzoate  (cytosol)
Subsystem: Biosynthesis of siderophore group nonribosomal peptides

1. D-Arabinose-5-phosphate ketol-isomerase, EC 5.3.1.13
   D-Arabinose5-phosphate <=> D-Ribulose5-phosphate  (cytosol)
Subsystem: superpathway of (Kdo)2-lipid A biosynthesis

1. UDP galactose:undecaprenyl-phosphate galactose phosphotransferase, EC 2.7.8.6
   UDP-galactose + Undecaprenylphosphate <=> UMP + alpha-D-Galactosyl-diphosphoundecaprenol  (cytosol)
Subsystem: succinoglycan biosynthesis

1. 4-hydroxy-2-oxo-heptandioate succinate semialdehyde-lyase, EC 4.1.2.-
   4-Hydroxy-2-ketopimelate <=> Pyruvate + 4-Oxobutanoate  (cytosol)
Subsystem: 4-hydroxyphenylacetate degradation

1. D-Gluconate:NAD+ 5-oxidoreductase, EC 1.1.1.69
   NADH + H+ + 5-Dehydrogluconate => NAD + GLCN  (cytosol)
2. D-Gluconate:NADP+ 5-oxidoreductase, EC 1.1.1.69
   NADPH + H+ + 5-Dehydrogluconate => NADP + GLCN  (cytosol)
Subsystem: L-idonate degradation

1. ATP:Sedoheptulose 7-phosphate 1-phosphotransferase, EC 2.7.1.11
   ATP + Sedoheptulose7-phosphate => ADP + Sedoheptulose 1,7-bisphosphate  (cytosol)
Subsystem: sedoheptulose bisphosphate bypass

1. L-Aspartate-4-semialdehyde hydro-lyase (adding pyruvate and, EC 4.2.1.52
   Pyruvate + L-Aspartate4-semialdehyde => 2 H2O + H+ + Dihydrodipicolinate  (cytosol)
Subsystem: L-lysine biosynthesis I

1. 3alpha,7alpha,12alpha-Trihydroxy-5beta-cholanate:NAD+, EC 1.1.1.159
   NADH + H+ + 3alpha,12alpha-Dihydroxy-7-oxo-5beta-cholanate => NAD + Cholate  (cytosol)
Subsystem: glycocholate metabolism (bacteria)

1. Hg:NADP+ oxidoreductase, EC 1.16.1.1
   NADP + Hg => NADPH + H+ + Hg2+  (cytosol)
Subsystem: phenylmercury acetate degradation

1. (R)-Propane-1,2-diol:NAD+ oxidoreductase, EC 1.1.1.77
   NADH + H+ + D-Lactaldehyde => NAD + (R)-1,2-Propanediol  (cytosol)
Subsystem: methylglyoxal degradation VI

1. O3-Acetyl-L-serine acetate-lyase (adding hydrogen sulfide), EC 2.5.1.47
   O-Acetyl-L-serine + Selenide <=> Acetate + H+ + Selenocysteine  (cytosol)
Subsystem: superpathway of seleno-compound metabolism

1. (5-Glutamyl)-peptide:amino-acid 5-glutamyltransferase, EC 2.3.2.2
   H2O + Leukotriene C4 <=> L-Glutamate + LTD4  (cytosol)
Subsystem: arachidonate metabolites biosynthesis

1. 3-Ketolactose galactohydrolase, EC 3.2.1.23
   H2O + 3-Ketolactose => beta-D-Glucose + 3-Keto-beta-D-galactose  (cytosol)
Subsystem: lactose degradation II

1. beta-D-Glucosyl-2-coumarinate glucohydrolase, EC 3.2.1.21
   H2O + beta-D-Glucosyl-2-coumarinate => D-Glucose + 2-Coumarinate  (cytosol)
2. S-adenosyl-L-methionine:caffeoyl-CoA 3-O-methyltransferase, EC 2.1.1.104
   S-Adenosyl-L-methionine + 5-Hydroxyferuloyl-CoA <=> S-Adenosyl-homocysteine + H+ + Sinapoyl-CoA  (cytosol)
Subsystem: Phenylpropanoid biosynthesis

1. 6-Hydroxyhexanoate:NADP+ oxidoreductase, EC 1.1.1.2
   NADPH + H+ + 6-Oxohexanoate => NADP + 6-Hydroxyhexanoate  (cytosol)
Subsystem: Caprolactam degradation

1. rxn03798, EC 2.8.3.1
   Acetate + Lactoyl-CoA <=> Acetyl-CoA + L-Lactate  (cytosol)
2. phenylacetonitrile aminohydrolase, EC 3.5.5.1
   NH3 + PACT => 2 H2O + H+ + Benzyl cyanide  (cytosol)
Subsystem: Styrene degradation

1. UDP-N-acetyl-D-mannosamine:N-acetyl-beta-D-, EC 2.4.1.187
   UDP-N-acetyl-D-mannosamine + Undecaprenyl diphospho N-acetyl-glucosamine <=> UDP + N-Acetyl-beta-D-mannosaminyl-1,4-N-acetyl-D- glucosaminyldiphosphoundecaprenol  (cytosol)
Subsystem: poly(ribitol phosphate) wall teichoic acid biosynthesis I (B. subtilis)

1. (S)-3-Hydroxybutanoyl-CoA:NADP+ oxidoreductase, EC 1.1.1.157
   NADPH + H+ + Acetoacetyl-CoA => NADP + 3-Hydroxybutanoyl-CoA  (cytosol)
Subsystem: acetyl-CoA fermentation to butanoate II

1. FMNH2:NAD+ oxidoreductase, EC 1.5.1.29
   NADH + FMN + H+ => NAD + FMNH2  (cytosol)
2. FMNH2:NADP+ oxidoreductase, EC 1.5.1.29
   NADPH + FMN + H+ => NADP + FMNH2  (cytosol)
Subsystem: Butirosin and neomycin biosynthesis

1. Aldehyde:NAD+ oxidoreductase, EC 1.2.1.3
   H2O + NAD + Perillaldehyde => NADH + 2 H+ + Perillic acid  (cytosol)
Subsystem: Limonene and pinene degradation

1. sedoheptulose-7-phosphate:D-glyceraldehyde-3-phosphate, EC 2.2.1.1
   ribose-5-phosphate + Aminofructose 6-phosphate => Sedoheptulose7-phosphate + Iminoerythrose 4-phosphate  (cytosol)
Subsystem: Biosynthesis of ansamycins

1. rxn04482
   FMN + (S)-4-Hydroxymandelate => FMNH2 + 4-Hydroxybenzoylformate  (cytosol)
Subsystem: Biosynthesis of vancomycin group antibiotics

1. alcohol:NAD+ oxidoreductase, EC 1.1.1.1
   NADH + H+ + 1-Naphthaldehyde => NAD + 1-Naphthalenemethanol  (cytosol)
2. alcohol:NAD+ oxidoreductase, EC 1.1.1.1
   NADH + H+ + 2-Naphthaldehyde => NAD + (2-Naphthyl)methanol  (cytosol)
Subsystem: Naphthalene degradation

1. 1,2-Dihydronaphthalene-1,2-diol dehydrogenase, EC 1.3.1.20
   NADP + 1,2-Dihydronaphthalene-1,2-diol => NADPH + H+ + 1,2-Naphthalenediol  (cytosol)
Subsystem: Metabolism of xenobiotics by cytochrome P450

1. S-adenosyl-L-methionine:precorrin-1 C-methyltransferase, EC 2.1.1.107
   S-Adenosyl-homocysteine + H+ + Precorrin 2 => S-Adenosyl-L-methionine + Precorrin 1  (cytosol)
2. S-adenosyl-L-methionine:uroporphyrinogen-III C-methyltransferase, EC 2.1.1.107
   S-Adenosyl-homocysteine + H+ + Precorrin 1 => S-Adenosyl-L-methionine + UroporphyrinogenIII  (cytosol)
Subsystem: adenosylcobalamin biosynthesis II (aerobic)

1. formyl-CoA:oxalate CoA-transferase, EC 2.8.3.16
   Oxalate + Formyl-CoA <=> Formate + Oxalyl-CoA  (cytosol)
Subsystem: oxalate degradation II

1. fatty-acid--CoA ligase (tetradecanoate), EC 6.2.1.3
   ATP + CoA + H+ + Myristic acid => PPi + AMP + Myristoyl-CoA  (cytosol)
Subsystem: long-chain fatty acid activation

1. GDPmannose:dolichyl-phosphate O-beta-D-mannosyltransferase, EC 2.4.1.83
   GDP-mannose + Dolichyl phosphate <=> GDP + Dolichyl phosphate D-mannose  (cytosol)
Subsystem: N-Glycan biosynthesis

1. Acetyl-CoA:1-alkyl-sn-glycero-3-phosphate 2-O-acetyltransferase, EC 2.3.1.51
   Acyl-CoA + 1-Alkyl-sn-glycero-3-phosphate => CoA + 2-Acyl-1-alkyl-sn-glycero-3-phosphate  (cytosol)
Subsystem: Ether lipid metabolism

1. D-Galactosyl-N-acetyl-D-galactosaminyl-(N-acetylneuraminyl)-D-, EC 3.2.1.23
   H2O + GM1 => Galactose + GM2  (cytosol)
2. N-Acetyl-D-galactosaminyl-(N-acetylneuraminyl)-D-galactosyl-D-, EC 3.2.1.52
   H2O + GM2 => N-Acetyl-D-chondrosamine + GM3  (cytosol)
Subsystem: Glycosphingolipid biosynthesis - ganglio series

1. Penicillin hydrolase, EC 3.5.2.6
   H2O + Penam => H+ + Penicilloic acid  (cytosol)
Subsystem: Penicillin and cephalosporin biosynthesis

1. rxn07456, EC 6.3.5.5
   2 ATP + NH3 + H2CO3 => 2 ADP + Phosphate + H+ + Carbamoylphosphate  (cytosol)
Subsystem: UREA CYCLE

1. rxn07573, EC 1.1.1.-
   NADPH + H+ + 3-Oxostearoyl-CoA => NADP + 3-Hydroxystearoyl-CoA  (cytosol)
Subsystem: Biosynthesis of unsaturated fatty acids

1. acetyl-CoA:2,4-diamino-6-nitrotoluene N-acetyltransferase, EC 2.3.1.5
   Acetyl-CoA + 2,4-Diamino-6-nitrotoluene => CoA + 4-Acetamido-2-amino-6-nitrotoluene  (cytosol)
Subsystem: Nitrotoluene degradation

1. UDP-N-acetylglucosamine:undecaprenylphosphate N-acetylglucosamine -1-phosphate transferase, EC 2.7.8.33
   UDP-N-acetylglucosamine + Undecaprenylphosphate <=> UMP + Undecaprenyl diphospho N-acetyl-glucosamine  (cytosol)
Subsystem: enterobacterial common antigen biosynthesis

1. 2-Oxogluterate dehydrogenase, EC 1.2.4.2, 1.8.1.4, 2.3.1.61
   NAD + CoA + 2-Oxoglutarate => NADH + CO2 + Succinyl-CoA  (cytosol)
Subsystem: superpathway of cytosolic glycolysis (plants), pyruvate dehydrogenase and TCA cycle

1. enoyl-[acyl-carrier-protein] reductase (NADH) (n-C16:0), EC 1.3.1.9
   NADH + H+ + (2E)-Hexadecenoyl-[acp] => NAD + Palmitoyl-ACP  (cytosol)
Subsystem: superpathway of fatty acid biosynthesis II (plant)

1. ketol-acid reductoisomerase (2-Acetolactate), EC 1.1.1.86
   NADPH + H+ + 2-Aceto-2-hydroxybutanoate => NADP + 2,3-Dihydroxy-3-methylvalerate  (cytosol)
Subsystem: superpathway of branched chain amino acid biosynthesis

1. stearoyl-glycerol-3-phosphate O-acyltransferase, EC 2.3.1.15
   Glycerol-3-phosphate + strcoa => CoA + 1-octadecanoyl-sn-glycerol 3-phosphate  (cytosol)
Subsystem: superpathway of phospholipid biosynthesis I (bacteria)

1. Monoethylglycinexylidide amidohydrolase, EC 3.1.1.1
   H2O + Monoethylglycinexylidide <=> H+ + 2,6-DMA + N-Ethylglycine  (cytosol)
Subsystem: Drug metabolism - cytochrome P450

1. acetyl-CoA:demethylphosphinothricin N-acetyltransferase, EC 2.3.1.-, 2.3.1.183
   Acetyl-CoA + Demethylphosphinothricin <=> CoA + N-Adpt  (cytosol)
Subsystem: Phosphonate and phosphinate metabolism

1. S-sulfanylglutathione:oxygen oxidoreductase, EC 1.13.11.18
   H2O + O2 + S-Sulfanylglutathione => GSH + Sulfite  (cytosol)
Subsystem: sulfide oxidation III (persulfide dioxygenase)

1. 2-dehydro-L-idonate:NADP+ 5-oxidoreductase, EC 1.1.1.274
   NADP + L-Sorbosonate <=> NADPH + H+ + 2,5-diketo-D-gluconate  (cytosol)
Subsystem: ketogluconate metabolism

1. ATP synthase (four protons for one ATP) (periplasm), EC 3.6.3.14, 7.1.2.2
   ADP [cytosol] + Phosphate [cytosol] + 4 H+ [extracellularC] => H2O [cytosol] + ATP [cytosol] + 3 H+ [cytosol]
Subsystem: ATP biosynthesis

1. 4-Methyl-2-oxopentanoate:NAD+ oxidoreductase, EC 1.2.1.25
   ADP + Phosphate + Isovaleryl-CoA => ATP + CoA + Isovaleric acid  (cytosol)
Subsystem: L-leucine degradation I